Organism: Pukyongia salina RR4-38, genome GCF_002966125.1 (Bacteroidota); 5 of 12 orthologous groups of one pathway present.

- ArgA, N-acetylglutamate synthase (COG1246; EC 2.3.1.1): C5O00_RS10885 (WP_105216878.1, 153 aa)
- ArgD, Acetylornithine aminotransferase (COG4992; EC 2.6.1.11;EC 2.6.1.17): C5O00_RS00810 (WP_105214057.1, 400 aa), C5O00_RS11950 (WP_105217077.1, 425 aa)
- ArgE, Acetylornithine deacetylase (COG0624; EC 3.5.1.16): C5O00_RS07300 (WP_105216232.1, 462 aa)
- CarA, Carbamoylphosphate synthase small subunit (COG0505; EC 6.3.5.5): C5O00_RS02255 (WP_105214570.1, 373 aa)
- CarB, Carbamoylphosphate synthase large subunit (COG0458; EC 6.3.5.5): C5O00_RS14235 (WP_105217491.1, 950 aa)
Not found in this genome: ArgJ (COG1364), ArgB (COG0548), ArgC (COG0002), ArgD (COG0160), ArgF (COG0078), ArgG (COG0137), ArgH (COG0165)

Pathway or system: Arginine biosynthesis.
